# Lgi1
Organism: Rattus norvegicus
Protein name: Leucine-rich glioma-inactivated protein 1

Receptors in cell-cell communication lists:
- Adam11: listed by ConnectomeDB2025; inferred from the human pair; PMID 18974846
- Adam22: listed by ConnectomeDB2025; inferred from the human pair; PMID 18974846
- Adam23: listed by ConnectomeDB2025; inferred from the human pair; PMID 18974846